Pathway: Nicotinate and nicotinamide metabolism - Akkermansia glycaniphila
KEGG pathway agl00760
Organism: Akkermansia glycaniphila (Prokaryotes > Bacteria > Verrucomicrobiota > Akkermansia)
Derived from the reference map by orthology, which does not show that the pathway is active here.
Class: Metabolism > Metabolism of cofactors and vitamins

NAD biosynthesis, aspartate => quinolinate => NAD (module M00115, complete in this genome)
1) L-Aspartate => Iminoaspartate. L-Aspartate + Oxygen <=> Iminoaspartate + Hydrogen peroxide (R00481, EC 1.4.3.16). Catalysed by L-aspartate oxidase: PYTT_1652.
2) Iminoaspartate => Quinolinate. Quinolinate + 2 H2O + Orthophosphate <=> Iminoaspartate + Glycerone phosphate (R04292, EC 2.5.1.72). Catalysed by quinolinate synthase: PYTT_2480.
3) Quinolinate => Nicotinate D-ribonucleotide. Nicotinate D-ribonucleotide + Diphosphate + CO2 <=> Quinolinate + 5-Phospho-alpha-D-ribose 1-diphosphate (R03348, EC 2.4.2.19). Catalysed by nicotinate-nucleotide pyrophosphorylase (carboxylating): PYTT_0032.
4) Nicotinate D-ribonucleotide <=> Deamino-NAD+. ATP + Nicotinate D-ribonucleotide <=> Diphosphate + Deamino-NAD+ (R03005, EC 2.7.7.18). Catalysed by nicotinate-nucleotide adenylyltransferase: PYTT_0046.
5) Deamino-NAD+ => NAD+. ATP + Deamino-NAD+ + L-Glutamine + H2O <=> AMP + Diphosphate + NAD+ + L-Glutamate (R00257, EC 6.3.5.1). Catalysed by NAD+ synthase (glutamine-hydrolysing): PYTT_2139.

Further reactions
Deamino-NAD+ => Nicotinate D-ribonucleotide. Deamino-NAD+ + H2O <=> AMP + Nicotinate D-ribonucleotide (R03004, EC 3.6.1.9). Catalysed by nucleoside triphosphate diphosphatase: PYTT_0370.
NAD+ => Nicotinamide D-ribonucleotide. NAD+ + H2O <=> AMP + Nicotinamide D-ribonucleotide (R00103, EC 3.6.1.9). Catalysed by nucleoside triphosphate diphosphatase: PYTT_0370.
Nicotinamide D-ribonucleotide <=> NAD+. ATP + Nicotinamide D-ribonucleotide <=> Diphosphate + NAD+ (R00137, EC 2.7.7.18). Catalysed by nicotinate-nucleotide adenylyltransferase: PYTT_0046.
NAD+ => NADP+. ATP + NAD+ <=> ADP + NADP+ (R00104, EC 2.7.1.23). Catalysed by NAD+ kinase: PYTT_0932.
Nicotinamide D-ribonucleotide => Nicotinate D-ribonucleotide. Nicotinamide D-ribonucleotide + H2O <=> Nicotinate D-ribonucleotide + Ammonia (R02322, EC 3.5.1.42). Catalysed by nicotinamide-nucleotide amidase: PYTT_2474.

Modules complete in this genome
NAD biosynthesis, aspartate => quinolinate => NAD (M00115)
